Pyridoxal phosphate biosynthesis in Ruegeria pomeroyi DSS-3

Genome GCF_000011965.2 (Alphaproteobacteria); 5 of 8 orthologous groups present.

- PdxB, 4-phosphoerythronate dehydrogenase (COG1052; EC 1.1.1.290): SPO_RS03200 (WP_011046383.1, 328 aa), SPO_RS04600 (WP_011046662.1, 317 aa), SPO_RS07990 (WP_044029164.1, 324 aa), SPO_RS12305 (WP_011048131.1, 313 aa)
  4-phospho-D-erythronate + NAD(+) = (R)-3-hydroxy-2-oxo-4-phosphooxybutanoate + NADH + H(+)
- dxs, Deoxyxylulose-5-phosphate synthase (COG1154; EC 2.2.1.7): SPO_RS01260 (WP_011046009.1, 642 aa)
  D-glyceraldehyde 3-phosphate + pyruvate + H(+) = 1-deoxy-D-xylulose 5-phosphate + CO2
- pdxA, 4-hydroxy-L-threonine phosphate dehydrogenase PdxA (COG1995; EC 1.1.1.262): SPO_RS12480 (WP_011048166.1, 319 aa), SPO_RS21065 (WP_011242025.1, 341 aa)
  4-(phosphooxy)-L-threonine + NAD(+) = 3-amino-2-oxopropyl phosphate + CO2 + NADH
- pdxJ, Pyridoxine 5'-phosphate synthase PdxJ (COG0854; EC 2.6.99.2): SPO_RS16215 (WP_011048891.1, 248 aa)
  3-amino-2-oxopropyl phosphate + 1-deoxy-D-xylulose 5-phosphate = pyridoxine 5'-phosphate + phosphate + 2 H2O + H(+)
- pdxH, Pyridoxine/pyridoxamine 5'-phosphate oxidase (COG0259; EC 1.4.3.5): SPO_RS10855 (WP_030003218.1, 201 aa)
  (1) pyridoxamine 5'-phosphate + O2 + H2O = pyridoxal 5'-phosphate + H2O2 + NH4(+). (2) pyridoxine 5'-phosphate + O2 = pyridoxal 5'-phosphate + H2O2
Not found in this genome: pdxK (COG2240), SNZ1 (COG0214), SNZ2 (COG0311)
